4 hydroxyphenylacetate catabolism in Sphingomonas hankookensis CN3
Subsystem of EMBL GEMs Sphingomonas hankookensis CN3, a genome-scale metabolic model of Sphingomonas hankookensis CN3. It holds 6 reactions and 1 gene.
The model file names no subsystems; reactions are grouped by the subsystem or pathway that their identifiers have in BiGG, VMH, KEGG or MetaCyc, so a group may be only a fragment of its pathway.

reaction | equation | compartment | EC | gene rule | PMID
DHPDO: 3 4 dihydroxyphenylacetate 2 3 dioxygenase | O2 + 3-4-Dihydroxyphenylacetate → H+ + 2-Hydroxy-5-carboxymethylmuconate-Semialdehyde | cytosol | 1.13.11.15 | - | -
CMCMSAD: 4 carboxy 2 hydroxymuconate 6 semialdehyde dehydrogenase | H2O + NAD+ + 2-Hydroxy-5-carboxymethylmuconate-Semialdehyde → 2 H+ + NADH + 5-Carboxymethyl-2-hydroxymuconate | cytosol | 1.2.1.60 | - | -
CMHMI: 5 carboxymethyl 2 hydroxymuconate delta isomerase | 5-Carboxymethyl-2-hydroxymuconate → 5-Carboxy-2-oxohept-3-enedioate | cytosol | 5.3.3.10 | WP_084401837.1 | -
OPTCCL: 5 carboxy 2 oxohept 3 enedioate decarboxylation | H+ + 5-Carboxy-2-oxohept-3-enedioate → CO2 + 2-Hydroxyhepta-2-4-dienedioate | cytosol | - | - | -
2HH24DDH: 2hh24dd hydratase | H2O + 2-Hydroxyhepta-2-4-dienedioate → 4-Hydroxy-2-ketopimelate | cytosol | - | - | -
4H2KPILY: 4h2kpi Lyase | 4-Hydroxy-2-ketopimelate → Pyruvate + Succinic semialdehyde | cytosol | 4.1.2.52 | - | -